Dekkera_bruxellensis (Yeast-Species-GEMs, originalModels): Valine, leucine and isoleucine biosynthesis
Organism: Brettanomyces bruxellensis
20 reactions and 11 genes.

- (2S)-2-isopropyl-3-oxosuccinate + H+ → 4-methyl-2-oxopentanoate + CO2 in the mitochondrion. 2-oxo-4-methyl-3-carboxypentanoate decarboxylation (EC 2.6.1.42), encoded by BAT1.
- 2-oxoglutarate + L-leucine ⇌ 4-methyl-2-oxopentanoate + L-glutamate in the mitochondrion. leucine transaminase (EC 2.6.1.42), encoded by BAT1.
- 2-oxoglutarate + L-isoleucine ⇌ (S)-3-methyl-2-oxopentanoate + L-glutamate in the mitochondrion. isoleucine transaminase (EC 2.6.1.42), encoded by BAT1.
- 2-oxoglutarate + L-valine ⇌ 3-methyl-2-oxobutanoate + L-glutamate in the mitochondrion. valine transaminase, mitochondiral (EC 2.6.1.42), encoded by BAT1.
- 3-methyl-2-oxobutanoate + acetyl-CoA + H2O → 2-isopropylmalate + CoA + H+ in the mitochondrion. 2-isopropylmalate synthase (EC 2.3.3.13), encoded by LEU4.
- (2R,3S)-3-isopropylmalate ⇌ 2-isopropylmaleic acid + H2O in the cytoplasm. 3-isopropylmalate dehydratase (EC 4.2.1.33), encoded by LEU1.
- 2-isopropylmaleic acid + H2O ⇌ 2-isopropylmalate in the cytoplasm. 2-isopropylmalate hydratase (EC 4.2.1.33), encoded by LEU1.
- (2R,3S)-3-isopropylmalate + NAD → (2S)-2-isopropyl-3-oxosuccinate + H+ + NADH in the cytoplasm. 3-isopropylmalate dehydrogenase (EC 1.1.1.85), encoded by LEU2.
- (2S)-2-isopropyl-3-oxosuccinate + H+ → 4-methyl-2-oxopentanoate + CO2 in the cytoplasm. 2-oxo-4-methyl-3-carboxypentanoate decarboxylation (EC 2.6.1.42), encoded by BAT2.
- 2-oxoglutarate + L-leucine ⇌ 4-methyl-2-oxopentanoate + L-glutamate in the cytoplasm. leucine transaminase (EC 2.6.1.42), encoded by BAT2.
- 2-oxoglutarate + L-isoleucine ⇌ (S)-3-methyl-2-oxopentanoate + L-glutamate in the cytoplasm. isoleucine transaminase (EC 2.6.1.42), encoded by BAT2.
- 2-oxoglutarate + L-valine ⇌ 3-methyl-2-oxobutanoate + L-glutamate in the cytoplasm. valine transaminase (EC 2.6.1.42), encoded by BAT2.
- 3-methyl-2-oxobutanoate + acetyl-CoA + H2O → 2-isopropylmalate + CoA + H+ in the cytoplasm. 2-isopropylmalate synthase (EC 2.3.3.13), encoded by LEU4 or LEU9.
- H+ + 2 pyruvate → 2-acetyllactic acid + CO2 in the mitochondrion. acetolactate synthase (EC 2.2.1.6), encoded by (ILV6 and ILV2) or ILV2.
- 2-acetyllactic acid + H+ + NADPH → (R)-2,3-dihydroxy-3-methylbutanoate + NADP(+) in the mitochondrion. acetohydroxy acid isomeroreductase (EC 1.1.1.86), encoded by ILV5.
- (R)-2,3-dihydroxy-3-methylbutanoate → 3-methyl-2-oxobutanoate + H2O in the mitochondrion. dihydroxy-acid dehydratase (2,3-dihydroxy-3-methylbutanoate) (EC 4.2.1.9), encoded by ILV3.
- L-threonine → 2-oxobutanoate + ammonium in the mitochondrion. L-threonine deaminase (EC 4.3.1.19), encoded by ILV1.
- 2-oxobutanoate + H+ + pyruvate → (S)-2-acetyl-2-hydroxybutanoate + CO2 in the mitochondrion. 2-aceto-2-hydroxybutanoate synthase (EC 2.2.1.6), encoded by (ILV6 and ILV2) or ILV2.
- (S)-2-acetyl-2-hydroxybutanoate + H+ + NADPH → (2R,3R)-2,3-dihydroxy-3-methylpentanoate + NADP(+) in the mitochondrion. ketol-acid reductoisomerase (2-aceto-2-hydroxybutanoate) (EC 1.1.1.86), encoded by ILV5.
- (2R,3R)-2,3-dihydroxy-3-methylpentanoate → (S)-3-methyl-2-oxopentanoate + H2O in the mitochondrion. dihydroxy-acid dehydratase (2,3-dihydroxy-3-methylpentanoate) (EC 4.2.1.9), encoded by ILV3.